Fhdc1
Organism: Mus musculus (translated from human by orthology)
Evidence: text mining, prediction, high-throughput screens or automatic expansion of pathway diagrams; not curated as such by hand
Identifier: Q3ULZ2
Protein name: FH2 domain-containing protein 1

Text-mined or predicted regulation:
- Transcription factors without a cited paper, each regulates transcription of Fhdc1: E2f1, Egr1, Esr1, Foxa1, Gata2, Gata3, Hnf4a, Stat1, Tfap2c [PAZAR, DoRothEA confidence D]; Esr2 [ReMap, DoRothEA confidence D]